Lipopolysaccharide biosynthesis in Alkalispirillum mobile

Class: Bacterial outer membrane biogenesis. Proteins placed by automatic annotation (unreviewed entries).

Member: 3-deoxy-8-phosphooctulonate synthase (EC 2.5.1.55). Genes: kdsA (DFR31_0609, A0A498C5W2)
  D-arabinose 5-phosphate + phosphoenolpyruvate + H2O = 3-deoxy-alpha-D-manno-2-octulosonate-8-phosphate + phosphate [RHEA:14053]
Member: Kdo2-lipid IVA acyltransferase (EC 2.3.1.241). Genes: lpxL (DFR31_2463, A0A498BT45)
  an alpha-Kdo-(2->4)-alpha-Kdo-(2->6)-lipid IVA + a fatty acyl-[ACP] = an alpha-Kdo-(2->4)-alpha-Kdo-(2->6)-(acyl)-lipid IVA + holo-[ACP] [RHEA:69396]
